Organism: Natronomonas salsuginis. Proteins placed by automatic annotation (unreviewed entries).

Sub-pathway: L-isoleucine from 2-oxobutanoate
Step 1 of 4: acetolactate synthase (EC 2.2.1.6). Genes: ilvB (DM868_01760, A0A4U5JIE5), ilvB (DM868_14455, A0A4V5ZNM0)
  2 pyruvate + H(+) = (2S)-2-acetolactate + CO2 [RHEA:25249]
Step 2 of 4: ketol-acid reductoisomerase (NADP(+)) (EC 1.1.1.86); ketol-acid reductoisomerase [NAD(P)(+)] (EC 1.1.1.383); ketol-acid reductoisomerase (NAD(+)) (EC 1.1.1.382). Genes: ilvC (DM868_01770, A0A4U5JEH3)
  (2R)-2,3-dihydroxy-3-methylbutanoate + NADP(+) = (2S)-2-acetolactate + NADPH + H(+) [RHEA:22068]
  (2R,3R)-2,3-dihydroxy-3-methylpentanoate + NADP(+) = (S)-2-ethyl-2-hydroxy-3-oxobutanoate + NADPH + H(+) [RHEA:13493]
  (2R)-2,3-dihydroxy-3-methylbutanoate + NAD(+) = (2S)-2-acetolactate + NADH + H(+) [RHEA:30627]
Step 3 of 4: dihydroxy-acid dehydratase (EC 4.2.1.9). Genes: ilvD (DM868_07255, A0A4U5JDD0)
  (2R,3R)-2,3-dihydroxy-3-methylpentanoate = (S)-3-methyl-2-oxopentanoate + H2O [RHEA:27694]
  (2R)-2,3-dihydroxy-3-methylbutanoate = 3-methyl-2-oxobutanoate + H2O [RHEA:24809]
Step 4 of 4: branched-chain-amino-acid transaminase (EC 2.6.1.42). Genes: ilvE (DM868_14360, A0A4U5J914)
  L-valine + 2-oxoglutarate = 3-methyl-2-oxobutanoate + L-glutamate [RHEA:24813]
  L-leucine + 2-oxoglutarate = 4-methyl-2-oxopentanoate + L-glutamate [RHEA:18321]
  L-isoleucine + 2-oxoglutarate = (S)-3-methyl-2-oxopentanoate + L-glutamate [RHEA:24801]

Not placed at a step:
Other members. Genes: ilvN (DM868_01765, A0A4U5JNQ5)

Pathway: L-isoleucine biosynthesis (amino-acid biosynthesis) in Natronomonas salsuginis.
